Organism: Solanum lycopersicum
Source: MapMan bin assignment (PLAZA 5.0)

Genes assigned to this bin (2):
- LOC101248496 (putative E3 ubiquitin-protein ligase RING1a)
- Solyc02g077890.4

MapMan bin: Chromatin organisation > post-translational histone modification > PRC1 bifunctional histone ubiquitination and methylation reader complex > core components > modification writer component RING1
Identifier: 12.3.6.1.2
Parent bin: Chromatin organisation > post-translational histone modification > PRC1 bifunctional histone ubiquitination and methylation reader complex > core components
